Caprolactam degradation - Sediminicurvatus halobius
KEGG pathway shai00930
Organism: Sediminicurvatus halobius (Prokaryotes > Bacteria > other Gammaproteobacteria > Sediminicurvatus)
The steps and any description are KEGG's general ones. This genome's genes are matched to them by orthology.
Class: Metabolism > Xenobiotics biodegradation and metabolism

[Reactions]
  5-Carboxy-2-pentenoyl-CoA => (3S)-3-Hydroxyadipyl-CoA. 5-Carboxy-2-pentenoyl-CoA + H2O <=> (3S)-3-Hydroxyadipyl-CoA (R06942, EC 4.2.1.17). Catalysed by 3-hydroxyacyl-CoA dehydrogenase / enoyl-CoA hydratase / 3-hydroxybutyryl-CoA epimerase: fadJ (LMH63_03265).
  (3S)-3-Hydroxyadipyl-CoA => 3-Oxoadipyl-CoA. (3S)-3-Hydroxyadipyl-CoA + NAD+ <=> 3-Oxoadipyl-CoA + NADH + H+ (R06941, EC 1.1.1.35). Catalysed by 3-hydroxyacyl-CoA dehydrogenase / enoyl-CoA hydratase / 3-hydroxybutyryl-CoA epimerase: fadJ.
